Organism: Solanum lycopersicum
Source: MapMan bin assignment (MapMan store resource 539)

Genes assigned to this bin (1):
- LOC101265731 (DNA replication complex GINS protein PSF3-like)

MapMan bin: Cell division > DNA replication > initiation > GINS DNA replication fork maintenance complex > component PSF3
Identifier: 13.1.2.5.3
Parent bin: Cell division > DNA replication > initiation > GINS DNA replication fork maintenance complex
